Organism: Solanum tuberosum
Source: MapMan bin assignment (PLAZA 5.0)

Genes assigned to this bin (1):
- LOC102581718 (DNA polymerase epsilon subunit 2)

MapMan bin: Cell cycle organisation > DNA replication > elongation > DNA polymerase epsilon complex > non-catalytic component Dpb2
Identifier: 13.2.3.3.2
Parent bin: Cell cycle organisation > DNA replication > elongation > DNA polymerase epsilon complex
